MapMan bin: Protein biosynthesis > organelle machinery > plastidial ribosome > large ribosomal subunit proteome > component psRPL18
Species: Gossypium hirsutum
Database: MapMan bin assignment (PLAZA 5.0)
Identifier: 17.7.2.1.16
Parent bin: Protein biosynthesis > organelle machinery > plastidial ribosome > large ribosomal subunit proteome

Genes assigned to this bin (4):
- Gohir.A08G081800
- Gohir.A12G164500
- Gohir.D08G091100
- Gohir.D12G167600
